# Ascorbate and aldarate metabolism - Corylus avellana (European hazelnut)
KEGG pathway cave00053
Organism: Corylus avellana (European hazelnut) (Eukaryotes > Plants > Eudicots > Birch family)
Genes are placed on KEGG's reference pathway by orthology. The organism may not use every step.
Class: Metabolism > Carbohydrate metabolism

Ascorbate biosynthesis, plants, fructose-6P => ascorbate (module M00114, complete in this genome):
Step 1: D-Fructose 6-phosphate => D-Mannose 6-phosphate. D-Mannose 6-phosphate <=> D-Fructose 6-phosphate (R00772, EC 5.3.1.8). Catalysed by mannose-6-phosphate isomerase: 132182367.
Step 2: D-Mannose 6-phosphate <=> D-Mannose 1-phosphate (R01818, EC 5.4.2.8). Catalysed by phosphomannomutase: 132171801, 132186829, 132188431.
Step 3: D-Mannose 1-phosphate => GDP-mannose. GTP + D-Mannose 1-phosphate <=> Diphosphate + GDP-mannose (R00885, EC 2.7.7.13). Catalysed by mannose-1-phosphate guanylyltransferase: 132175528, 132180851, CYT1 (132187268), 132191783.
Step 4: GDP-mannose <=> GDP-L-galactose (R00889, EC 5.1.3.18). Catalysed by GDP-D-mannose 3', 5'-epimerase: 132171353, GME (132171363).
Step 5: GDP-L-galactose => beta-L-Galactose 1-phosphate. GDP-L-galactose + D-Mannose 1-phosphate <=> beta-L-Galactose 1-phosphate + GDP-mannose (R07678, EC 2.7.7.69). Catalysed by GDP-L-galactose phosphorylase: 132171158, VTC5 (132173816).
Step 6: beta-L-Galactose 1-phosphate => L-Galactose. beta-L-Galactose 1-phosphate + H2O <=> L-Galactose + Orthophosphate (R07674, EC 3.1.3.93). Catalysed by inositol-phosphate phosphatase / L-galactose 1-phosphate phosphatase: 132170607, 132170673, 132170728; inositol-phosphate phosphatase / L-galactose 1-phosphate phosphatase / histidinol-phosphatase: IMPL2 (132184145).
Step 7: L-Galactose => L-Galactono-1,4-lactone. L-Galactose + NAD+ <=> L-Galactono-1,4-lactone + NADH + H+ (R07675, EC 1.1.1.316). Catalysed by L-galactose dehydrogenase: 132180039.
Step 8: L-Galactono-1,4-lactone => Ascorbate. L-Galactono-1,4-lactone + 2 Ferricytochrome c <=> Ascorbate + 2 Ferrocytochrome c + 2 H+ (R00640, EC 1.3.2.3). Catalysed by L-galactono-1,4-lactone dehydrogenase: GLDH (132162017).

UDP-GlcA biosynthesis, myo-inositol => GlcA => UDP-GlcA (module M00994, complete in this genome):
Step 1: myo-Inositol => D-Glucuronate. myo-Inositol + Oxygen <=> D-Glucuronate + H2O (R01184, EC 1.13.99.1). Catalysed by inositol oxygenase: 132187305, 132166572, 132166573, 132181797, 132186370.
Step 2: D-Glucuronate <=> D-Glucuronate 1-phosphate. ATP + D-Glucuronate <=> ADP + D-Glucuronate 1-phosphate (R01476, EC 2.7.1.43). Catalysed by glucuronokinase: 132181020.
Step 3: D-Glucuronate 1-phosphate => UDP-glucuronate. UTP + D-Glucuronate 1-phosphate <=> Diphosphate + UDP-glucuronate (R01381, EC 2.7.7.64). Catalysed by UDP-sugar pyrophosphorylase: USP (132185829).

UDP-GlcA/GalA biosynthesis, UDP-Glc => UDP-GlcA => UDP-GalA (module M00999, complete in this genome):
Step 1: UDP-glucose => UDP-glucuronate. UDP-glucose + H2O + 2 NAD+ <=> UDP-glucuronate + 2 NADH + 2 H+ (R00286, EC 1.1.1.22). Catalysed by UDPglucose 6-dehydrogenase: 132176029, UGD1 (132177777), 132181357.
Step 2: UDP-glucuronate <=> UDP-D-galacturonate (R01385, EC 5.1.3.6). Catalysed by UDP-glucuronate 4-epimerase: GAE5 (132176286), GAE4 (132188640), GAE1 (132190226), GAE6 (132179161), 132190582, 132174269.

Further reactions:
  D-Glucuronate <=> L-Gulonate. L-Gulonate + NADP+ <=> D-Glucuronate + NADPH + H+ (R01481, EC 1.1.1.2). Catalysed by alcohol dehydrogenase (NADP+): 132191364, 132192000, 132161592, 132161680, 132161739, 132185661, 132161835, 132161836, 132161838.
  L-Gulono-1,4-lactone => L-xylo-Hexulonolactone. L-Gulono-1,4-lactone + Oxygen <=> L-xylo-Hexulonolactone + Hydrogen peroxide (R03184, EC 1.1.3.8). Catalysed by L-gulonolactone oxidase: 132187609, GULLO3 (132190093), 132186273, 132186621.
  D-Glucuronolactone <=> D-Glucarate. D-Glucuronolactone + NAD+ + 2 H2O <=> D-Glucarate + NADH + H+ (R02957, EC 1.2.1.3). Catalysed by aldehyde dehydrogenase (NAD+): 132163925, 132164157, 132165481, 132179192, 132180368, 132181122, ALDH3F1 (132171710), ALDH3H1 (132184676), ALDH2B4 (132174851); aldehyde dehydrogenase family 7 member A1: ALDH7B4 (132166463).
  2,5-Dioxopentanoate <=> 2-Oxoglutarate. 2,5-Dioxopentanoate + NADP+ + H2O <=> 2-Oxoglutarate + NADPH + H+ (R00264, EC 1.2.1.3). Catalysed by aldehyde dehydrogenase (NAD+): 132163925, 132164157, 132165481, 132179192, 132180368, 132181122, ALDH3F1, ALDH3H1, ALDH2B4.
  Ascorbate => Dehydroascorbate. Oxygen + 2 Ascorbate <=> 2 Dehydroascorbate + 2 H2O (R00068, EC 1.10.3.3). Catalysed by L-ascorbate oxidase: 132163536, 132164160, 132164175, 132190096.
  Dehydroascorbate <=> Ascorbate. Dehydroascorbate + 2 Glutathione <=> Glutathione disulfide + Ascorbate (R01108, EC 1.8.5.1). Catalysed by glutathione dehydrogenase/transferase: 132186879.
  Monodehydroascorbate => Ascorbate. NAD+ + 2 Ascorbate <=> NADH + 2 Monodehydroascorbate + H+ (R00095, EC 1.6.5.4). Catalysed by monodehydroascorbate reductase (NADH): MDAR6 (132176107), MDAR1 (132192287), MDAR4 (132183099).
  Ascorbate => Dehydroascorbate. Ascorbate + 2 Ferricytochrome c <=> Dehydroascorbate + 2 Ferrocytochrome c + 2 H+ (R07679, EC 1.3.2.3). Catalysed by L-galactono-1,4-lactone dehydrogenase: GLDH.
  Ascorbate => Monodehydroascorbate. 2 Ascorbate + Hydrogen peroxide <=> 2 Monodehydroascorbate + 2 H2O (R09540, EC 1.11.1.11). Catalysed by L-ascorbate peroxidase: 132163322, 132163374, APX3 (132187864), APX6 (132188992), 132191806, 132191918, 132171709, TAPX (132184096), 132162398.
  GDP-mannose <=> GDP-L-gulose (R07672, EC 5.1.3.18). Catalysed by GDP-D-mannose 3', 5'-epimerase: 132171353, GME.
  GDP-L-gulose <=> GDP-L-galactose (R07673, EC 5.1.3.-). Catalysed by GDP-D-mannose 3', 5'-epimerase: 132171353, GME.

Compounds on the reference map, across all species:
Pyruvate; 2-Oxoglutarate; UDP-glucose; Ascorbate; GDP-mannose; myo-Inositol; UDP-glucuronate; D-Glucuronate; D-Arabinose; D-Xylulose 5-phosphate; L-Arabinose; D-Galacturonate; 2,5-Dioxopentanoate; L-Arabinonate; D-Tagaturonate; UDP-D-galacturonate; 3-Dehydro-L-gulonate; D-Arabinono-1,4-lactone; 5-Dehydro-4-deoxy-D-glucarate; 2-Dehydro-3-deoxy-L-arabinonate; L-Gulonate; D-Glucarate; D-Arabinonate; D-Galactarate; L-Gulono-1,4-lactone; Monodehydroascorbate; L-Ribulose 5-phosphate; L-Arabinono-1,4-lactone; L-Galactono-1,4-lactone; 2-Hydroxy-3-oxopropanoate; Threonate; L-Galactose; GDP-L-galactose; D-Glucuronolactone; beta-D-Glucuronoside; 3-Dehydro-L-threonate; L-xylo-Hexulonolactone; L-Xylulose 5-phosphate; 2-Dehydro-3-deoxy-D-xylonate; 2-Dehydro-3-deoxy-D-glucarate; 1-Phospho-alpha-D-galacturonate; (4R,5S)-4,5,6-Trihydroxy-2,3-dioxohexanoate; D-Glucuronate 1-phosphate; L-Xylonate; L-Lyxonate; Dehydroascorbate; Dehydro-D-arabinono-1,4-lactone; 3-Dehydro-L-gulonate 6-phosphate; L-Gulose; L-Gulose 1-phosphate; GDP-L-gulose; beta-L-Galactose 1-phosphate; L-Galactonate; L-Ascorbate 6-phosphate; D-Galactaro-1,5-lactone; D-Galactaro-1,4-lactone; L-Galactono-1,5-lactone

Modules complete in this genome:
  Ascorbate biosynthesis, plants, fructose-6P => ascorbate (M00114)
  UDP-GlcA/GalA biosynthesis, UDP-Glc => UDP-GlcA => UDP-GalA (M00999)
  UDP-GlcA biosynthesis, myo-inositol => GlcA => UDP-GlcA (M00994)

Related pathways:
  Citrate cycle (TCA cycle); Pentose and glucuronate interconversions; Fructose and mannose metabolism; Amino sugar and nucleotide sugar metabolism; Glyoxylate and dicarboxylate metabolism
